Valine, leucine and isoleucine biosynthesis in Muribaculaceae bacterium sp8 (metagenomic species pangenome msp_0680c)
Subsystem of Gut microbiome atlas model msp_0680c, a genome-scale metabolic model of Muribaculaceae bacterium sp8 (metagenomic species pangenome msp_0680c). It holds 14 reactions.
The model file names no subsystems; reactions are grouped by the subsystem or pathway that their identifiers have in BiGG, VMH, KEGG or MetaCyc, so a group may be only a fragment of its pathway.

1. rxn00735, EC 1.1.1.85
   NADH + CO2 + 2-Oxobutyrate ⇌ NAD + D-erythro-3-Methylmalate  (cytosol)

2. rxn02751
   H2O + Citraconate ⇌ D-erythro-3-Methylmalate  (cytosol)

3. L-Valine:pyruvate aminotransferase (rxn00904), EC 2.6.1.66
   Pyruvate + L-Valine ⇌ L-Alanine + 3-Methyl-2-oxobutanoate  (cytosol)

4. 3-Carboxy-3-hydroxy-4-methylpentanoate 3-methyl-2-oxobutanoate-lyase (rxn00902), EC 2.3.3.13, 4.1.3.12
   H2O + Acetyl-CoA + 3-Methyl-2-oxobutanoate → CoA + H+ + 2-Isopropylmalate  (cytosol)

5. 2-Isopropylmalate hydro-lyase (rxn02789), EC 4.2.1.33
   2-Isopropylmalate ⇌ H2O + 2-Isopropylmaleate  (cytosol)

6. 3-Isopropylmalate hydro-lyase (rxn02811), EC 4.2.1.33
   3-Isopropylmalate ⇌ H2O + 2-Isopropylmaleate  (cytosol)

7. 3-Isopropylmalate:NAD+ oxidoreductase (rxn03062), EC 1.1.1.85
   NAD + 3-Isopropylmalate ⇌ NADH + H+ + 2-isopropyl-3-oxosuccinate  (cytosol)

8. (R)-2,3-Dihydroxy-3-methylbutanoate:NADP+ oxidoreductase (rxn03068), EC 1.1.1.86
   NADPH + H+ + 2-Oxo-3-hydroxyisovalerate → NADP + 2,3-Dihydroxy-isovalerate  (cytosol)

9. rxn05109, EC 2.3.3.-, 2.3.1.182
   H2O + Pyruvate + Acetyl-CoA → CoA + H+ + D-Citramalate  (cytosol)

10. (R)-2-Methylmalate hydro-lyase (rxn02749), EC 4.2.1.35
   D-Citramalate ⇌ H2O + Citraconate  (cytosol)

11. 2-aceto-2-hydroxybutanoate synthase (rxn08043), EC 4.1.3.18
   Pyruvate + H+ + 2-Oxobutyrate → CO2 + 2-Aceto-2-hydroxybutanoate  (cytosol)

12. (S)-2-Aceto-2-hydroxybutanoate:NADP+ oxidoreductase (isomerizing) (rxn03436), EC 1.1.1.86, 5.4.99.3
   2-Aceto-2-hydroxybutanoate ⇌ (R)-3-Hydroxy-3-methyl-2-oxopentanoate  (cytosol)

13. (R)-2,3-Dihydroxy-3-methylpentanoate:NADP+ oxidoreductase (rxn03435), EC 1.1.1.86
   NADPH + H+ + (R)-3-Hydroxy-3-methyl-2-oxopentanoate → NADP + 2,3-Dihydroxy-3-methylvalerate  (cytosol)

14. (R)-2,3-Dihydroxy-3-methylpentanoate hydro-lyase (rxn03437), EC 4.2.1.9
   2,3-Dihydroxy-3-methylvalerate → H2O + 3MOP  (cytosol)